CDP-diacylglycerol biosynthesis in Steinernema carpocapsae

Class: Phospholipid metabolism. Proteins placed by automatic annotation (unreviewed entries).

Sub-pathway: CDP-diacylglycerol from sn-glycerol 3-phosphate
Step 3 of 3: phosphatidate cytidylyltransferase (EC 2.7.7.41). Genes: L596_020100 (A0A4U5MSR1), L596_008186 (A0A4U5PC67)
  a 1,2-diacyl-sn-glycero-3-phosphate + CTP + H(+) = a CDP-1,2-diacyl-sn-glycerol + diphosphate [RHEA:16229]
